UDP-N-acetyl-alpha-D-glucosamine biosynthesis in Litorimonas taeanensis

Class: Nucleotide-sugar biosynthesis. Proteins placed by automatic annotation (unreviewed entries).

Sub-pathway: UDP-N-acetyl-alpha-D-glucosamine from N-acetyl-alpha-D-glucosamine 1-phosphate
Step 1 of 1: UDP-N-acetylglucosamine diphosphorylase (EC 2.7.7.23); glucosamine-1-phosphate N-acetyltransferase (EC 2.3.1.157). Genes: glmU (DES40_0868, A0A420WKJ1)
  N-acetyl-alpha-D-glucosamine 1-phosphate + UTP + H(+) = UDP-N-acetyl-alpha-D-glucosamine + diphosphate [RHEA:13509]
  alpha-D-glucosamine 1-phosphate + acetyl-CoA = N-acetyl-alpha-D-glucosamine 1-phosphate + CoA + H(+) [RHEA:13725]
